MapMan bin: Coenzyme metabolism > prenylquinone biosynthesis > accessory protein activities > ABC1-type kinase (COQ8)
Species: Acer truncatum
Database: MapMan bin assignment (PLAZA 5.0)
Identifier: 7.8.5.2
Parent bin: Coenzyme metabolism > prenylquinone biosynthesis > accessory protein activities

Genes assigned to this bin (1):
- Atru.chr5.839
